Ligand: LRRC4
Organism: Pan troglodytes

Receptors in cell-cell communication lists:
- NTNG2: listed by ConnectomeDB2025; inferred from the human pair; PMID 17973922